Toll-like receptor signaling pathway - Echinococcus granulosus (hydatid tapeworm)
KEGG pathway egl04620
Organism: Echinococcus granulosus (hydatid tapeworm) (Eukaryotes > Animals > other Protostomes > Flatworms)
Projected from a reference pathway through KEGG orthologs, so not all of it need apply to this organism.
Only part of this genome's gene assignments is listed here.
Class: Organismal Systems > Immune system

Specific families of pattern recognition receptors are responsible for detecting microbial pathogens and generating innate immune responses. Toll-like receptors (TLRs) are membrane-bound receptors identified as homologs of Toll in Drosophila. Mammalian TLRs are expressed on innate immune cells, such as macrophages and dendritic cells, and respond to the membrane components of Gram-positive or Gram-negative bacteria. Pathogen recognition by TLRs provokes rapid activation of innate immunity by inducing production of proinflammatory cytokines and upregulation of costimulatory molecules. TLR signaling pathways are separated into two groups: a MyD88-dependent pathway that leads to the production of proinflammatory cytokines with quick activation of NF-{kappa}B and MAPK, and a MyD88-independent pathway associated with the induction of IFN-beta and IFN-inducible genes, and maturation of dendritic cells with slow activation of NF-{kappa}B and MAPK.

Interactions and regulation (reference wiring, genes placed by orthology)
- Key: -> activation, -| inhibition, => induced expression, =| repressed expression, --- binding, -+- dissociation, ..> indirect effect, -/- lost interaction, ... state change.
- EGR_09254 [RAC1] -> EGR_03896 [PIK3CA_B_D]/EGR_06563 [PIK3R1_2_3]
- EGR_03896 [PIK3CA_B_D]/EGR_06563 [PIK3R1_2_3] -> EGR_02613 [AKT] (indirect effect)
- EGR_02754 [MAP3K7]/EGR_10429 [MAP3K7] -> EGR_04099 [MAP2K3]; EGR_05607 [MAP2K4]/EGR_04146 [MAP2K7] (phosphorylation)
- EGR_04099 [MAP2K3] phosphorylates EGR_10919 [P38]/EGR_10920 [P38]/EGR_10922 [P38]
- EGR_07687 [MAP2K1] phosphorylates EGR_00106 [ERK]/EGR_00595 [ERK]

Genes
- EGR_03896: Phosphatidylinositol-4,5-bisphosphate 3-kinase catalytic subunit alpha isoform [K00922; EC 2.7.1.153]
- EGR_02195: Cathepsin L-like proteinase [K01371; EC 3.4.22.38]
- EGR_06563: phosphoinositide-3-kinase regulatory subunit alpha/beta/delta [K02649]
- EGR_07687: Dual specificity mitogen-activated protein kinase kinase [K04368; EC 2.7.12.2]
- EGR_00106: Mitogen-activated protein kinase [K04371; EC 2.7.11.24]
- EGR_00595: Mitogen-activated protein kinase [K04371; EC 2.7.11.24]
- EGR_09254: Ras-related C3 botulinum toxin substrate [K04392]
- EGR_02754: Mitogen-activated protein kinase kinase kinase 7 [K04427; EC 2.7.11.25]
- EGR_10429: Mitogen-activated protein kinase kinase kinase [K04427; EC 2.7.11.25]
- EGR_05607: Dual specificity mitogen-activated protein kinase kinase [K04430; EC 2.7.12.2]
- EGR_04146: Dual specificity mitogen-activated protein kinase kinase [K04431; EC 2.7.12.2]
- EGR_04099: Dual specificity mitogen-activated protein kinase kinase [K04432; EC 2.7.12.2]
- EGR_10919: Mitogen-activated protein kinase [K04441; EC 2.7.11.24]
- EGR_10920: Mitogen-activated protein kinase [K04441; EC 2.7.11.24]
- EGR_10922: Mitogen-activated protein kinase [K04441; EC 2.7.11.24]
- EGR_02613: RAC serine/threonine-protein kinase [K04456; EC 2.7.11.1]
